GlycosylTransferase family GT67

CAZy family.
Activities in Family: UDP-Gal: phosphoglycan β-1,3-galactosyltransferase (EC 2.4.1.-); UDP-GlcNAc: β-1,2-N-acetylglucosaminyltransferase (EC 2.4.1.-); UDP-GlcNAc: N-acetyllactoside β-1,3-N-acetylglucosaminyltransferase (EC 2.4.1.149);
Mechanism: Inverting
Note: Activity shown by Dobson et al. (2003) J Biol Chem. 278:15523-15531

Characterized enzymes:
phosphoglycan β-1,3-galactosyltransferase 4 (Scg4;LmjF36.0010), EC 2.4.1.- - Leishmania major strain Friedlin; GenBank CAJ08951.1; UniProt A0A8J9SZJ3, Q7YXV1
phosphoglycan β-1,3-galactosyltransferase 2 (Scg2;LmjF21.0010) (initiating/elongating), EC 2.4.1.- - Leishmania major strain Friedlin; GenBank CAJ03688.1; UniProt Q4QCL8, Q7YXV3
phosphoglycan β-1,3-galactosyltransferase 3 (Scg3;LMJF_02_0010) (initiating), EC 2.4.1.- - Leishmania major strain Friedlin; GenBank CBZ11889.1; UniProt Q7YXV2
UDP-Gal: phosphoglycan β-1,3-galactosyltransferase 1 (Scg1;LmjF07.1170), EC 2.4.1.- - Leishmania major strain Friedlin; GenBank AAP55677.1; UniProt A0A8J9XAI1, Q4QIG9, Q7YXV4
bifunctional UDP-GlcNAc: [GPI-anchor/N-glycan] β-galactoside β-1,3-N-acetylglucosaminyltransferase (TbGT8), EC 2.4.1.149 - Trypanosoma brucei 427; GenBank CAQ43030.1; UniProt B2G3Q9
UDP-GlcNAc: β-1,2-N-acetylglucosaminyltransferase (Tb927.3.5660; TbGT11), EC 2.4.1.- - Trypanosoma brucei brucei TREU927; GenBank AAZ10597.1; UniProt Q57VH7
UDP-GlcNAc: β-1,2-N-acetylglucosaminyltransferase (Tb927.7.300; TbGT15), EC 2.4.1.- - Trypanosoma brucei brucei TREU927; GenBank AAZ12095.1; UniProt Q57U24